A KEGG organism pathway
Organism: Natrarchaeobaculum sulfurireducens AArc-Mg (Prokaryotes > Archaea > Methanobacteriota > Natrarchaeobaculum)
Genes are placed on KEGG's reference pathway by orthology. The organism may not use every step.

Genes:
  AArcMg_3155: Peptidyl-prolyl cis-trans isomerase [K03767; EC 5.2.1.8]
  AArcMg_3156: Peptidyl-prolyl cis-trans isomerase [K03767; EC 5.2.1.8]
  AArcMg_0256: DNA-directed RNA polymerase subunit E'' [K15171]
  AArcMg_3068: Putative transcription antitermination protein NusG [K15172]

The pathway described above: Viral life cycle - HIV-1 - Natrarchaeobaculum sulfurireducens AArc-Mg
KEGG pathway nag03250
Class: Genetic Information Processing > Information processing in viruses
